# RNA biosynthesis > DNA-dependent RNA polymerase complexes > RNA polymerase I complex > subunit NRPA2

Organism: Spirodela polyrhiza
Source: MapMan bin assignment (MapMan store resource 545)

Genes assigned to this bin (1):
- spipo1g0039900

Identifier: 15.1.1.2
Parent bin: RNA biosynthesis > DNA-dependent RNA polymerase complexes > RNA polymerase I complex
